Regulon: MELO3C006430 targets (part 1 of 2)
Species: Cucumis melo
Database: PlantRegMap
Method: promoter scan with the factor's binding motif, no further support

Genes with the motif in their promoter (3087):
MELO3C000008, MELO3C000013, MELO3C000038, MELO3C000041, MELO3C000042, MELO3C000045, MELO3C000052, MELO3C000055, MELO3C000067, MELO3C000068, MELO3C000072, MELO3C000075, MELO3C000078, MELO3C000085, MELO3C000089, MELO3C000092, MELO3C000094, MELO3C000112, MELO3C000122, MELO3C000125, MELO3C000127, MELO3C000129, MELO3C000131, MELO3C000137, MELO3C000140,
MELO3C000147, MELO3C000169, MELO3C000170, MELO3C000171, MELO3C000172, MELO3C000177, MELO3C000184, MELO3C000189, MELO3C000190, MELO3C000192, MELO3C000195, MELO3C000202, MELO3C000205, MELO3C000206, MELO3C000217, MELO3C000222, MELO3C000250, MELO3C000253, MELO3C000271, MELO3C000278, MELO3C000285, MELO3C000289, MELO3C000291, MELO3C000293, MELO3C000296,
MELO3C000305, MELO3C000314, MELO3C000315, MELO3C000323, MELO3C000328, MELO3C000338, MELO3C000353, MELO3C000358, MELO3C000360, MELO3C000362, MELO3C000385, MELO3C000386, MELO3C000391, MELO3C000396, MELO3C000413, MELO3C000418, MELO3C000426, MELO3C000430, MELO3C000432, MELO3C000435, MELO3C000437, MELO3C000458, MELO3C000464, MELO3C000472, MELO3C000478,
MELO3C000481, MELO3C000485, MELO3C000486, MELO3C000495, MELO3C000496, MELO3C000520, MELO3C000521, MELO3C000532, MELO3C000536, MELO3C000547, MELO3C000549, MELO3C000553, MELO3C000554, MELO3C000559, MELO3C000561, MELO3C000564, MELO3C000567, MELO3C000573, MELO3C000579, MELO3C000580, MELO3C000588, MELO3C000589, MELO3C000607, MELO3C000608, MELO3C000612,
MELO3C000614, MELO3C000616, MELO3C000632, MELO3C000635, MELO3C000638, MELO3C000646, MELO3C000648, MELO3C000657, MELO3C000660, MELO3C000668, MELO3C000670, MELO3C000676, MELO3C000678, MELO3C000680, MELO3C000681, MELO3C000692, MELO3C000696, MELO3C000702, MELO3C000705, MELO3C000717, MELO3C000727, MELO3C000730, MELO3C000735, MELO3C000737, MELO3C000739,
MELO3C000745, MELO3C000747, MELO3C000749, MELO3C000750, MELO3C000775, MELO3C000782, MELO3C000783, MELO3C000784, MELO3C000785, MELO3C000788, MELO3C000811, MELO3C000819, MELO3C000820, MELO3C000834, MELO3C000845, MELO3C000851, MELO3C000852, MELO3C000853, MELO3C000858, MELO3C000861, MELO3C000863, MELO3C000864, MELO3C000866, MELO3C000867, MELO3C000870,
MELO3C000877, MELO3C000880, MELO3C000897, MELO3C000905, MELO3C000907, MELO3C000908, MELO3C000913, MELO3C000918, MELO3C000935, MELO3C000937, MELO3C000939, MELO3C000940, MELO3C000941, MELO3C000943, MELO3C000945, MELO3C000946, MELO3C000947, MELO3C000948, MELO3C000949, MELO3C000953, MELO3C000954, MELO3C000957, MELO3C000961, MELO3C000972, MELO3C000975,
MELO3C000978, MELO3C000980, MELO3C000996, MELO3C001003, MELO3C001004, MELO3C001010, MELO3C001013, MELO3C001015, MELO3C001016, MELO3C001017, MELO3C001020, MELO3C001021, MELO3C001025, MELO3C001026, MELO3C001028, MELO3C001029, MELO3C001040, MELO3C001042, MELO3C001045, MELO3C001048, MELO3C001049, MELO3C001050, MELO3C001054, MELO3C001064, MELO3C001069,
MELO3C001070, MELO3C001073, MELO3C001074, MELO3C001077, MELO3C001080, MELO3C001084, MELO3C001086, MELO3C001087, MELO3C001092, MELO3C001095, MELO3C001097, MELO3C001098, MELO3C001099, MELO3C001100, MELO3C001106, MELO3C001108, MELO3C001109, MELO3C001116, MELO3C001118, MELO3C001120, MELO3C001125, MELO3C001126, MELO3C001133, MELO3C001141, MELO3C001143,
MELO3C001145, MELO3C001147, MELO3C001150, MELO3C001154, MELO3C001155, MELO3C001160, MELO3C001170, MELO3C001180, MELO3C001182, MELO3C001188, MELO3C001190, MELO3C001194, MELO3C001196, MELO3C001199, MELO3C001201, MELO3C001204, MELO3C001205, MELO3C001209, MELO3C001221, MELO3C001223, MELO3C001227, MELO3C001229, MELO3C001230, MELO3C001231, MELO3C001234,
MELO3C001236, MELO3C001240, MELO3C001243, MELO3C001244, MELO3C001248, MELO3C001249, MELO3C001257, MELO3C001262, MELO3C001265, MELO3C001267, MELO3C001269, MELO3C001271, MELO3C001274, MELO3C001278, MELO3C001279, MELO3C001283, MELO3C001290, MELO3C001292, MELO3C001297, MELO3C001299, MELO3C001300, MELO3C001301, MELO3C001302, MELO3C001316, MELO3C001318,
MELO3C001320, MELO3C001321, MELO3C001322, MELO3C001325, MELO3C001329, MELO3C001339, MELO3C001350, MELO3C001357, MELO3C001361, MELO3C001368, MELO3C001371, MELO3C001376, MELO3C001382, MELO3C001386, MELO3C001391, MELO3C001392, MELO3C001394, MELO3C001395, MELO3C001399, MELO3C001401, MELO3C001413, MELO3C001421, MELO3C001429, MELO3C001436, MELO3C001437,
MELO3C001446, MELO3C001447, MELO3C001449, MELO3C001450, MELO3C001453, MELO3C001456, MELO3C001465, MELO3C001473, MELO3C001479, MELO3C001481, MELO3C001482, MELO3C001483, MELO3C001486, MELO3C001492, MELO3C001495, MELO3C001496, MELO3C001509, MELO3C001515, MELO3C001516, MELO3C001519, MELO3C001521, MELO3C001522, MELO3C001529, MELO3C001534, MELO3C001535,
MELO3C001539, MELO3C001543, MELO3C001544, MELO3C001546, MELO3C001550, MELO3C001558, MELO3C001567, MELO3C001570, MELO3C001573, MELO3C001577, MELO3C001578, MELO3C001579, MELO3C001580, MELO3C001584, MELO3C001593, MELO3C001597, MELO3C001600, MELO3C001605, MELO3C001606, MELO3C001609, MELO3C001620, MELO3C001629, MELO3C001630, MELO3C001631, MELO3C001637,
MELO3C001640, MELO3C001641, MELO3C001646, MELO3C001649, MELO3C001652, MELO3C001662, MELO3C001668, MELO3C001670, MELO3C001672, MELO3C001673, MELO3C001678, MELO3C001679, MELO3C001680, MELO3C001682, MELO3C001684, MELO3C001695, MELO3C001697, MELO3C001699, MELO3C001700, MELO3C001707, MELO3C001710, MELO3C001719, MELO3C001725, MELO3C001730, MELO3C001733,
MELO3C001739, MELO3C001741, MELO3C001748, MELO3C001755, MELO3C001757, MELO3C001758, MELO3C001764, MELO3C001772, MELO3C001774, MELO3C001776, MELO3C001778, MELO3C001779, MELO3C001784, MELO3C001786, MELO3C001789, MELO3C001795, MELO3C001796, MELO3C001801, MELO3C001802, MELO3C001810, MELO3C001819, MELO3C001826, MELO3C001833, MELO3C001836, MELO3C001837,
MELO3C001839, MELO3C001842, MELO3C001853, MELO3C001859, MELO3C001860, MELO3C001864, MELO3C001870, MELO3C001872, MELO3C001873, MELO3C001878, MELO3C001884, MELO3C001897, MELO3C001902, MELO3C001940, MELO3C001945, MELO3C001970, MELO3C002000, MELO3C002054, MELO3C002055, MELO3C002080, MELO3C002083, MELO3C002093, MELO3C002094, MELO3C002098, MELO3C002133,
MELO3C002150, MELO3C002160, MELO3C002175, MELO3C002177, MELO3C002178, MELO3C002181, MELO3C002199, MELO3C002206, MELO3C002212, MELO3C002234, MELO3C002273, MELO3C002294, MELO3C002322, MELO3C002327, MELO3C002332, MELO3C002333, MELO3C002352, MELO3C002353, MELO3C002362, MELO3C002363, MELO3C002371, MELO3C002397, MELO3C002399, MELO3C002406, MELO3C002415,
MELO3C002418, MELO3C002444, MELO3C002447, MELO3C002449, MELO3C002468, MELO3C002483, MELO3C002506, MELO3C002515, MELO3C002522, MELO3C002541, MELO3C002558, MELO3C002571, MELO3C002603, MELO3C002608, MELO3C002610, MELO3C002619, MELO3C002623, MELO3C002625, MELO3C002642, MELO3C002643, MELO3C002656, MELO3C002674, MELO3C002695, MELO3C002705, MELO3C002718,
MELO3C002726, MELO3C002734, MELO3C002739, MELO3C002758, MELO3C002761, MELO3C002782, MELO3C002800, MELO3C002820, MELO3C002821, MELO3C002831, MELO3C002871, MELO3C002875, MELO3C002918, MELO3C002938, MELO3C002979, MELO3C003003, MELO3C003008, MELO3C003009, MELO3C003022, MELO3C003026, MELO3C003036, MELO3C003045, MELO3C003049, MELO3C003062, MELO3C003067,
MELO3C003068, MELO3C003072, MELO3C003091, MELO3C003092, MELO3C003099, MELO3C003118, MELO3C003125, MELO3C003127, MELO3C003129, MELO3C003166, MELO3C003167, MELO3C003168, MELO3C003172, MELO3C003177, MELO3C003179, MELO3C003184, MELO3C003196, MELO3C003205, MELO3C003212, MELO3C003214, MELO3C003256, MELO3C003276, MELO3C003300, MELO3C003303, MELO3C003310,
MELO3C003329, MELO3C003336, MELO3C003337, MELO3C003341, MELO3C003344, MELO3C003368, MELO3C003373, MELO3C003385, MELO3C003412, MELO3C003415, MELO3C003447, MELO3C003460, MELO3C003466, MELO3C003488, MELO3C003495, MELO3C003496, MELO3C003500, MELO3C003510, MELO3C003520, MELO3C003521, MELO3C003544, MELO3C003548, MELO3C003550, MELO3C003555, MELO3C003575,
MELO3C003581, MELO3C003583, MELO3C003600, MELO3C003626, MELO3C003632, MELO3C003635, MELO3C003651, MELO3C003652, MELO3C003665, MELO3C003669, MELO3C003727, MELO3C003731, MELO3C003734, MELO3C003762, MELO3C003764, MELO3C003765, MELO3C003777, MELO3C003779, MELO3C003780, MELO3C003794, MELO3C003802, MELO3C003815, MELO3C003818, MELO3C003825, MELO3C003829,
MELO3C003834, MELO3C003842, MELO3C003859, MELO3C003869, MELO3C003882, MELO3C003888, MELO3C003896, MELO3C003911, MELO3C003915, MELO3C003917, MELO3C003920, MELO3C003937, MELO3C003938, MELO3C003939, MELO3C003948, MELO3C003955, MELO3C003960, MELO3C003965, MELO3C003968, MELO3C003981, MELO3C003983, MELO3C003994, MELO3C004010, MELO3C004022, MELO3C004026,
MELO3C004027, MELO3C004030, MELO3C004031, MELO3C004034, MELO3C004035, MELO3C004036, MELO3C004037, MELO3C004040, MELO3C004047, MELO3C004050, MELO3C004052, MELO3C004064, MELO3C004066, MELO3C004070, MELO3C004083, MELO3C004087, MELO3C004094, MELO3C004112, MELO3C004116, MELO3C004140, MELO3C004147, MELO3C004150, MELO3C004161, MELO3C004165, MELO3C004175,
MELO3C004196, MELO3C004197, MELO3C004199, MELO3C004211, MELO3C004215, MELO3C004241, MELO3C004263, MELO3C004273, MELO3C004286, MELO3C004299, MELO3C004322, MELO3C004325, MELO3C004326, MELO3C004339, MELO3C004354, MELO3C004373, MELO3C004378, MELO3C004394, MELO3C004403, MELO3C004418, MELO3C004422, MELO3C004423, MELO3C004432, MELO3C004440, MELO3C004444,
MELO3C004460, MELO3C004467, MELO3C004475, MELO3C004480, MELO3C004481, MELO3C004505, MELO3C004509, MELO3C004511, MELO3C004524, MELO3C004527, MELO3C004528, MELO3C004542, MELO3C004549, MELO3C004554, MELO3C004558, MELO3C004564, MELO3C004566, MELO3C004570, MELO3C004584, MELO3C004600, MELO3C004601, MELO3C004621, MELO3C004622, MELO3C004624, MELO3C004634,
MELO3C004644, MELO3C004651, MELO3C004658, MELO3C004691, MELO3C004698, MELO3C004701, MELO3C004706, MELO3C004731, MELO3C004732, MELO3C004791, MELO3C004797, MELO3C004799, MELO3C004800, MELO3C004801, MELO3C004818, MELO3C004819, MELO3C004820, MELO3C004836, MELO3C004844, MELO3C004851, MELO3C004852, MELO3C004858, MELO3C004873, MELO3C004890, MELO3C004904,
MELO3C004918, MELO3C004929, MELO3C004935, MELO3C004938, MELO3C004944, MELO3C004959, MELO3C004972, MELO3C004977, MELO3C005038, MELO3C005039, MELO3C005042, MELO3C005049, MELO3C005064, MELO3C005067, MELO3C005068, MELO3C005077, MELO3C005090, MELO3C005094, MELO3C005098, MELO3C005099, MELO3C005111, MELO3C005113, MELO3C005128, MELO3C005136, MELO3C005140,
MELO3C005150, MELO3C005155, MELO3C005174, MELO3C005202, MELO3C005218, MELO3C005223, MELO3C005227, MELO3C005234, MELO3C005247, MELO3C005261, MELO3C005263, MELO3C005279, MELO3C005283, MELO3C005285, MELO3C005290, MELO3C005300, MELO3C005301, MELO3C005302, MELO3C005307, MELO3C005312, MELO3C005314, MELO3C005317, MELO3C005319, MELO3C005320, MELO3C005330,
MELO3C005340, MELO3C005349, MELO3C005368, MELO3C005392, MELO3C005407, MELO3C005408, MELO3C005414, MELO3C005430, MELO3C005432, MELO3C005455, MELO3C005485, MELO3C005491, MELO3C005494, MELO3C005502, MELO3C005529, MELO3C005559, MELO3C005573, MELO3C005584, MELO3C005606, MELO3C005627, MELO3C005649, MELO3C005665, MELO3C005671, MELO3C005683, MELO3C005692,
MELO3C005699, MELO3C005706, MELO3C005720, MELO3C005727, MELO3C005740, MELO3C005751, MELO3C005802, MELO3C005818, MELO3C005821, MELO3C005876, MELO3C005879, MELO3C005881, MELO3C005882, MELO3C005889, MELO3C005894, MELO3C005910, MELO3C005917, MELO3C005919, MELO3C005920, MELO3C005922, MELO3C005933, MELO3C005935, MELO3C005965, MELO3C005971, MELO3C005975,
MELO3C005976, MELO3C005977, MELO3C005982, MELO3C005983, MELO3C005990, MELO3C005991, MELO3C005997, MELO3C006008, MELO3C006009, MELO3C006024, MELO3C006025, MELO3C006034, MELO3C006036, MELO3C006038, MELO3C006040, MELO3C006041, MELO3C006057, MELO3C006059, MELO3C006061, MELO3C006064, MELO3C006068, MELO3C006077, MELO3C006078, MELO3C006080, MELO3C006091,
MELO3C006102, MELO3C006119, MELO3C006130, MELO3C006136, MELO3C006144, MELO3C006149, MELO3C006181, MELO3C006185, MELO3C006194, MELO3C006199, MELO3C006206, MELO3C006228, MELO3C006229, MELO3C006233, MELO3C006234, MELO3C006245, MELO3C006287, MELO3C006288, MELO3C006308, MELO3C006311, MELO3C006331, MELO3C006340, MELO3C006357, MELO3C006362, MELO3C006363,
MELO3C006364, MELO3C006374, MELO3C006391, MELO3C006394, MELO3C006406, MELO3C006408, MELO3C006421, MELO3C006427, MELO3C006429, MELO3C006430, MELO3C006435, MELO3C006445, MELO3C006453, MELO3C006459, MELO3C006472, MELO3C006479, MELO3C006483, MELO3C006501, MELO3C006503, MELO3C006531, MELO3C006544, MELO3C006559, MELO3C006574, MELO3C006597, MELO3C006599,
MELO3C006631, MELO3C006635, MELO3C006636, MELO3C006637, MELO3C006638, MELO3C006649, MELO3C006651, MELO3C006652, MELO3C006653, MELO3C006728, MELO3C006731, MELO3C006736, MELO3C006743, MELO3C006745, MELO3C006756, MELO3C006757, MELO3C006765, MELO3C006808, MELO3C006812, MELO3C006824, MELO3C006870, MELO3C006879, MELO3C006884, MELO3C006901, MELO3C006909,
MELO3C006915, MELO3C006920, MELO3C006926, MELO3C006946, MELO3C006947, MELO3C006967, MELO3C006971, MELO3C006980, MELO3C006992, MELO3C006997, MELO3C007004, MELO3C007014, MELO3C007016, MELO3C007046, MELO3C007055, MELO3C007066, MELO3C007073, MELO3C007093, MELO3C007103, MELO3C007105, MELO3C007109, MELO3C007111, MELO3C007114, MELO3C007115, MELO3C007127,
MELO3C007132, MELO3C007143, MELO3C007144, MELO3C007145, MELO3C007148, MELO3C007173, MELO3C007191, MELO3C007267, MELO3C007275, MELO3C007290, MELO3C007313, MELO3C007347, MELO3C007367, MELO3C007385, MELO3C007389, MELO3C007390, MELO3C007401, MELO3C007416, MELO3C007420, MELO3C007428, MELO3C007429, MELO3C007431, MELO3C007462, MELO3C007505, MELO3C007518,
MELO3C007532, MELO3C007542, MELO3C007551, MELO3C007555, MELO3C007558, MELO3C007566, MELO3C007569, MELO3C007570, MELO3C007579, MELO3C007587, MELO3C007594, MELO3C007601, MELO3C007611, MELO3C007618, MELO3C007622, MELO3C007637, MELO3C007642, MELO3C007648, MELO3C007650, MELO3C007655, MELO3C007658, MELO3C007664, MELO3C007673, MELO3C007677, MELO3C007709,
MELO3C007719, MELO3C007727, MELO3C007744, MELO3C007763, MELO3C007819, MELO3C007821, MELO3C007824, MELO3C007833, MELO3C007837, MELO3C007859, MELO3C007860, MELO3C007861, MELO3C007876, MELO3C007877, MELO3C007879, MELO3C007880, MELO3C007887, MELO3C007888, MELO3C007889, MELO3C007892, MELO3C007906, MELO3C007916, MELO3C007937, MELO3C007941, MELO3C007943,
MELO3C007952, MELO3C007957, MELO3C007990, MELO3C008000, MELO3C008012, MELO3C008014, MELO3C008020, MELO3C008021, MELO3C008033, MELO3C008075, MELO3C008079, MELO3C008085, MELO3C008089, MELO3C008095, MELO3C008127, MELO3C008134, MELO3C008137, MELO3C008144, MELO3C008152, MELO3C008156, MELO3C008160, MELO3C008162, MELO3C008168, MELO3C008181, MELO3C008182,
MELO3C008185, MELO3C008192, MELO3C008196, MELO3C008220, MELO3C008223, MELO3C008235, MELO3C008237, MELO3C008238, MELO3C008239, MELO3C008248, MELO3C008251, MELO3C008254, MELO3C008267, MELO3C008270, MELO3C008289, MELO3C008297, MELO3C008319, MELO3C008321, MELO3C008333, MELO3C008346, MELO3C008348, MELO3C008360, MELO3C008362, MELO3C008365, MELO3C008374,
MELO3C008380, MELO3C008382, MELO3C008383, MELO3C008384, MELO3C008385, MELO3C008386, MELO3C008394, MELO3C008395, MELO3C008397, MELO3C008398, MELO3C008400, MELO3C008405, MELO3C008426, MELO3C008430, MELO3C008432, MELO3C008436, MELO3C008438, MELO3C008441, MELO3C008443, MELO3C008458, MELO3C008462, MELO3C008486, MELO3C008501, MELO3C008504, MELO3C008505,
MELO3C008508, MELO3C008510, MELO3C008536, MELO3C008540, MELO3C008542, MELO3C008552, MELO3C008566, MELO3C008570, MELO3C008578, MELO3C008579, MELO3C008597, MELO3C008601, MELO3C008602, MELO3C008621, MELO3C008622, MELO3C008625, MELO3C008626, MELO3C008632, MELO3C008635, MELO3C008636, MELO3C008648, MELO3C008654, MELO3C008655, MELO3C008656, MELO3C008659,
MELO3C008667, MELO3C008669, MELO3C008670, MELO3C008676, MELO3C008677, MELO3C008684, MELO3C008689, MELO3C008706, MELO3C008709, MELO3C008713, MELO3C008719, MELO3C008726, MELO3C008742, MELO3C008743, MELO3C008745, MELO3C008757, MELO3C008769, MELO3C008777, MELO3C008783, MELO3C008803, MELO3C008805, MELO3C008811, MELO3C008815, MELO3C008828, MELO3C008834,
MELO3C008857, MELO3C008870, MELO3C008890, MELO3C008891, MELO3C008907, MELO3C008922, MELO3C008930, MELO3C008938, MELO3C008941, MELO3C008947, MELO3C008955, MELO3C008966, MELO3C008993, MELO3C008999, MELO3C009006, MELO3C009018, MELO3C009021, MELO3C009023, MELO3C009030, MELO3C009038, MELO3C009055, MELO3C009060, MELO3C009065, MELO3C009073, MELO3C009080,
MELO3C009084, MELO3C009085, MELO3C009086, MELO3C009087, MELO3C009089, MELO3C009097, MELO3C009101, MELO3C009136, MELO3C009137, MELO3C009139, MELO3C009142, MELO3C009195, MELO3C009220, MELO3C009225, MELO3C009231, MELO3C009242, MELO3C009250, MELO3C009271, MELO3C009272, MELO3C009277, MELO3C009288, MELO3C009291, MELO3C009292, MELO3C009293, MELO3C009299,
MELO3C009306, MELO3C009311, MELO3C009312, MELO3C009316, MELO3C009325, MELO3C009334, MELO3C009337, MELO3C009367, MELO3C009373, MELO3C009388, MELO3C009390, MELO3C009418, MELO3C009434, MELO3C009440, MELO3C009441, MELO3C009442, MELO3C009451, MELO3C009453, MELO3C009456, MELO3C009464, MELO3C009466, MELO3C009471, MELO3C009477, MELO3C009485, MELO3C009488,
MELO3C009489, MELO3C009492, MELO3C009509, MELO3C009514, MELO3C009515, MELO3C009518, MELO3C009520, MELO3C009532, MELO3C009554, MELO3C009562, MELO3C009569, MELO3C009570, MELO3C009573, MELO3C009583, MELO3C009584, MELO3C009601, MELO3C009608, MELO3C009611, MELO3C009618, MELO3C009619, MELO3C009631, MELO3C009663, MELO3C009680, MELO3C009689, MELO3C009696,
MELO3C009709, MELO3C009714, MELO3C009735, MELO3C009737, MELO3C009747, MELO3C009767, MELO3C009768, MELO3C009778, MELO3C009795, MELO3C009807, MELO3C009808, MELO3C009821, MELO3C009824, MELO3C009825, MELO3C009833, MELO3C009843, MELO3C009849, MELO3C009872, MELO3C009889, MELO3C009895, MELO3C009901, MELO3C009917, MELO3C009934, MELO3C009936, MELO3C009938,
MELO3C009939, MELO3C009946, MELO3C009958, MELO3C009959, MELO3C009970, MELO3C009982, MELO3C009992, MELO3C010010, MELO3C010023, MELO3C010024, MELO3C010049, MELO3C010050, MELO3C010051, MELO3C010089, MELO3C010109, MELO3C010126, MELO3C010131, MELO3C010155, MELO3C010172, MELO3C010201, MELO3C010212, MELO3C010229, MELO3C010230, MELO3C010241, MELO3C010246,
MELO3C010249, MELO3C010250, MELO3C010259, MELO3C010266, MELO3C010278, MELO3C010280, MELO3C010289, MELO3C010328, MELO3C010347, MELO3C010368, MELO3C010372, MELO3C010380, MELO3C010382, MELO3C010407, MELO3C010412, MELO3C010433, MELO3C010437, MELO3C010443, MELO3C010449, MELO3C010451, MELO3C010455, MELO3C010484, MELO3C010487, MELO3C010503, MELO3C010522,
MELO3C010528, MELO3C010542, MELO3C010548, MELO3C010550, MELO3C010559, MELO3C010563, MELO3C010564, MELO3C010572, MELO3C010576, MELO3C010577, MELO3C010578, MELO3C010581, MELO3C010586, MELO3C010594, MELO3C010595, MELO3C010602, MELO3C010616, MELO3C010623, MELO3C010630, MELO3C010632, MELO3C010633, MELO3C010637, MELO3C010650, MELO3C010651, MELO3C010658,
MELO3C010680, MELO3C010682, MELO3C010687, MELO3C010688, MELO3C010704, MELO3C010717, MELO3C010718, MELO3C010725, MELO3C010781, MELO3C010791, MELO3C010808, MELO3C010811, MELO3C010813, MELO3C010816, MELO3C010819, MELO3C010828, MELO3C010855, MELO3C010862, MELO3C010873, MELO3C010884, MELO3C010891, MELO3C010893, MELO3C010903, MELO3C010906, MELO3C010908,
MELO3C010911, MELO3C010914, MELO3C010915, MELO3C010921, MELO3C010925, MELO3C010929, MELO3C010948, MELO3C010953, MELO3C010961, MELO3C011026, MELO3C011029, MELO3C011033, MELO3C011045, MELO3C011053, MELO3C011083, MELO3C011085, MELO3C011088, MELO3C011104, MELO3C011106, MELO3C011109, MELO3C011120, MELO3C011124, MELO3C011130, MELO3C011132, MELO3C011133,
MELO3C011140, MELO3C011141, MELO3C011145, MELO3C011155, MELO3C011174, MELO3C011175, MELO3C011179, MELO3C011202, MELO3C011210, MELO3C011219, MELO3C011224, MELO3C011233, MELO3C011279, MELO3C011288, MELO3C011322, MELO3C011325, MELO3C011346, MELO3C011357, MELO3C011361, MELO3C011366, MELO3C011374, MELO3C011390, MELO3C011394, MELO3C011396, MELO3C011397,
MELO3C011398, MELO3C011399, MELO3C011402, MELO3C011415, MELO3C011427, MELO3C011429, MELO3C011430, MELO3C011465, MELO3C011466, MELO3C011470, MELO3C011476, MELO3C011477, MELO3C011480, MELO3C011497, MELO3C011500, MELO3C011501, MELO3C011521, MELO3C011523, MELO3C011539, MELO3C011541, MELO3C011543, MELO3C011557, MELO3C011560, MELO3C011564, MELO3C011568,
MELO3C011579, MELO3C011584, MELO3C011592, MELO3C011595, MELO3C011613, MELO3C011617, MELO3C011655, MELO3C011661, MELO3C011663, MELO3C011670, MELO3C011680, MELO3C011694, MELO3C011701, MELO3C011706, MELO3C011718, MELO3C011730, MELO3C011732, MELO3C011736, MELO3C011742, MELO3C011743, MELO3C011748, MELO3C011762, MELO3C011799, MELO3C011807, MELO3C011813,
MELO3C011819, MELO3C011834, MELO3C011835, MELO3C011854, MELO3C011855, MELO3C011873, MELO3C011885, MELO3C011899, MELO3C011902, MELO3C011903, MELO3C011932, MELO3C011947, MELO3C011962, MELO3C011968, MELO3C011976, MELO3C011980, MELO3C011984, MELO3C012000, MELO3C012013, MELO3C012039, MELO3C012044, MELO3C012048, MELO3C012067, MELO3C012083, MELO3C012094,
MELO3C012130, MELO3C012156, MELO3C012162, MELO3C012173, MELO3C012174, MELO3C012191, MELO3C012198, MELO3C012224, MELO3C012227, MELO3C012241, MELO3C012252, MELO3C012255, MELO3C012262, MELO3C012265, MELO3C012266, MELO3C012271, MELO3C012273, MELO3C012277, MELO3C012287, MELO3C012293, MELO3C012299, MELO3C012302, MELO3C012313, MELO3C012314, MELO3C012325,
MELO3C012329, MELO3C012336, MELO3C012340, MELO3C012342, MELO3C012369, MELO3C012377, MELO3C012412, MELO3C012418, MELO3C012421, MELO3C012429, MELO3C012445, MELO3C012446, MELO3C012449, MELO3C012450, MELO3C012463, MELO3C012479, MELO3C012484, MELO3C012499, MELO3C012510, MELO3C012516, MELO3C012519, MELO3C012527, MELO3C012531, MELO3C012532, MELO3C012533,
MELO3C012537, MELO3C012538, MELO3C012557, MELO3C012572, MELO3C012616, MELO3C012622, MELO3C012623, MELO3C012640, MELO3C012643, MELO3C012649, MELO3C012651, MELO3C012657, MELO3C012659, MELO3C012663, MELO3C012673, MELO3C012687, MELO3C012707, MELO3C012711, MELO3C012721, MELO3C012734, MELO3C012746, MELO3C012757, MELO3C012762, MELO3C012775, MELO3C012779
